Cytoskeleton organisation > microtubular network > Kinesin microtubule-based motor protein activities > motor protein (Kinesin-8)
Brassica oleracea, MapMan bin assignment (PLAZA 5.0)

Identifier: 20.1.3.7
Parent bin: Cytoskeleton organisation > microtubular network > Kinesin microtubule-based motor protein activities

Genes assigned to this bin (2):
- BolC3t18795H
- BolC5t30383H
